# Nucleotide excision repair - Pseudomonas koreensis
KEGG pathway pkr03420
Organism: Pseudomonas koreensis (Prokaryotes > Bacteria > other Gammaproteobacteria > Pseudomonas)
The steps and any description are KEGG's general ones. This genome's genes are matched to them by orthology.
Class: Genetic Information Processing > Replication and repair

Nucleotide excision repair (NER) is a mechanism to recognize and repair bulky DNA damage caused by compounds, environmental carcinogens, and exposure to UV-light. In humans hereditary defects in the NER pathway are linked to at least three diseases: xeroderma pigmentosum (XP), Cockayne syndrome (CS), and trichothiodystrophy (TTD). The repair of damaged DNA involves at least 30 polypeptides within two different sub-pathways of NER known as transcription-coupled repair (TCR-NER) and global genome repair (GGR-NER). TCR refers to the expedited repair of lesions located in the actively transcribed strand of genes by RNA polymerase II (RNAP II). In GGR-NER the first step of damage recognition involves XPC-hHR23B complex together with XPE complex (in prokaryotes, uvrAB complex). The following steps of GGR-NER and TCR-NER are similar.

Genes:
* AYO71_21190: transcription-repair coupling factor [K03723; EC 5.6.2.4]
* AYO71_14760: excinuclease ABC subunit A [K03701]
* AYO71_27115: excinuclease ABC subunit A [K03701]
* AYO71_12325: excinuclease ABC subunit B [K03702]
* uvrC (AYO71_15090): excinuclease ABC subunit C [K03703]
* uvrD (AYO71_00365): DNA helicase II [K03657; EC 5.6.2.4]
* AYO71_03220: DNA polymerase I [K02335; EC 2.7.7.7]
* AYO71_11940: DNA ligase (NAD(+)) LigA [K01972; EC 6.5.1.2]
* AYO71_28195: DNA ligase B [K01972; EC 6.5.1.2]
* AYO71_17205: ATP-dependent DNA helicase [K10844; EC 5.6.2.3]
